MapMan bin: RNA biosynthesis > transcriptional regulation > bZIP  transcription factor superfamily > transcription factor (bZIP)
Species: Petunia axillaris
Database: MapMan bin assignment (PLAZA 5.0)
Identifier: 15.5.4.1
Parent bin: RNA biosynthesis > transcriptional regulation > bZIP  transcription factor superfamily

Genes assigned to this bin (66):
Peaxi162Scf00003g00086, Peaxi162Scf00003g02333, Peaxi162Scf00003g03938, Peaxi162Scf00003g05235, Peaxi162Scf00003g05367, Peaxi162Scf00008g00417, Peaxi162Scf00010g00091, Peaxi162Scf00010g00283, Peaxi162Scf00011g00747, Peaxi162Scf00016g00044, Peaxi162Scf00016g00411, Peaxi162Scf00016g01934, Peaxi162Scf00020g02019, Peaxi162Scf00028g00183, Peaxi162Scf00042g00248, Peaxi162Scf00045g00325, Peaxi162Scf00045g01458, Peaxi162Scf00050g01715, Peaxi162Scf00051g00317, Peaxi162Scf00052g00335, Peaxi162Scf00058g00267, Peaxi162Scf00069g01927, Peaxi162Scf00071g00088, Peaxi162Scf00073g01119, Peaxi162Scf00076g00222,
Peaxi162Scf00120g01525, Peaxi162Scf00152g00029, Peaxi162Scf00180g00131, Peaxi162Scf00184g00416, Peaxi162Scf00186g00117, Peaxi162Scf00188g00066, Peaxi162Scf00189g00124, Peaxi162Scf00252g00228, Peaxi162Scf00282g00338, Peaxi162Scf00285g00011, Peaxi162Scf00287g01621, Peaxi162Scf00290g00115, Peaxi162Scf00304g00518, Peaxi162Scf00328g00414, Peaxi162Scf00362g00635, Peaxi162Scf00362g01182, Peaxi162Scf00384g00069, Peaxi162Scf00385g00068, Peaxi162Scf00391g00618, Peaxi162Scf00403g00716, Peaxi162Scf00418g00083, Peaxi162Scf00427g00516, Peaxi162Scf00439g00042, Peaxi162Scf00479g01010, Peaxi162Scf00484g00012,
Peaxi162Scf00538g00237, Peaxi162Scf00540g00020, Peaxi162Scf00548g00014, Peaxi162Scf00575g00618, Peaxi162Scf00599g00047, Peaxi162Scf00673g00034, Peaxi162Scf00684g00027, Peaxi162Scf00691g00021, Peaxi162Scf00739g00324, Peaxi162Scf00750g00012, Peaxi162Scf00752g00310, Peaxi162Scf01012g00240, Peaxi162Scf01290g00246, Peaxi162Scf01292g00028, Peaxi162Scf03393g00015, Peaxi162Scf36127g00005
